UMP biosynthesis via de novo pathway in Kerstersia gyiorum

Class: Pyrimidine metabolism. Proteins placed by automatic annotation (unreviewed entries).

Sub-pathway: (S)-dihydroorotate from bicarbonate
Step 1 of 3: carbamoyl-phosphate synthase (glutamine-hydrolyzing) (EC 6.3.5.5); glutaminase (EC 3.5.1.2). Genes: carA (AAV32_08175, A0A171KT22)
  hydrogencarbonate + L-glutamine + 2 ATP + H2O = carbamoyl phosphate + L-glutamate + 2 ADP + phosphate + 2 H(+) [RHEA:18633]
  L-glutamine + H2O = L-glutamate + NH4(+) [RHEA:15889]
Step 1 of 3: carbamoyl-phosphate synthase (glutamine-hydrolyzing) (EC 6.3.5.5); carbamoyl-phosphate synthase (ammonia) (EC 6.3.4.16). Genes: carB (AAV32_08170, A0A171KSS3)
  hydrogencarbonate + L-glutamine + 2 ATP + H2O = carbamoyl phosphate + L-glutamate + 2 ADP + phosphate + 2 H(+) [RHEA:18633]
  hydrogencarbonate + NH4(+) + 2 ATP = carbamoyl phosphate + 2 ADP + phosphate + 2 H(+) [RHEA:18029]
Step 2 of 3: aspartate carbamoyltransferase (EC 2.1.3.2). Genes: pyrB (AAV32_12745, A0A171KQG3)
  carbamoyl phosphate + L-aspartate = N-carbamoyl-L-aspartate + phosphate + H(+) [RHEA:20013]
Step 3 of 3: dihydroorotase (EC 3.5.2.3). Genes: pyrC (AAV32_17210, A0A171KN22)
  (S)-dihydroorotate + H2O = N-carbamoyl-L-aspartate + H(+) [RHEA:24296]

Sub-pathway: orotate from (S)-dihydroorotate (quinone route)
Step 1 of 1: dihydroorotate dehydrogenase (quinone) (EC 1.3.5.2). Genes: pyrD (AAV32_07380, A0A171KTC9)
  (S)-dihydroorotate + a quinone = orotate + a quinol [RHEA:30187]

Sub-pathway: UMP from orotate
Step 1 of 2: orotate phosphoribosyltransferase (EC 2.4.2.10). Genes: pyrE (AAV32_02740, A0A171KWF1)
  orotidine 5'-phosphate + diphosphate = orotate + 5-phospho-alpha-D-ribose 1-diphosphate [RHEA:10380]
Step 2 of 2: orotidine-5'-phosphate decarboxylase (EC 4.1.1.23). Genes: pyrF (AAV32_16455, A0A171KNI8)
  orotidine 5'-phosphate + H(+) = UMP + CO2 [RHEA:11596]
